# Mark4
Organism: Mus musculus (translated from human by orthology)
Evidence: text mining, prediction, high-throughput screens or automatic expansion of pathway diagrams; not curated as such by hand
Identifier: Q8CIP4
Protein name: MAP/microtubule affinity-regulating kinase 4

Text-mined or predicted regulation:
- Transcription factors without a cited paper, each regulates transcription of Mark4: Adnp, Atf1, Atf3, Atf7, Cebpd, Clock, Gm28047, Klf13, Mbd1, Mbd3, Neurod1, Nfya, Nr2f1, Usf1, Usf2, Zeb2, Zfp273, Zfp384, Zfp457, Zfp58, Zfp595, Zfp708, Zfp738, Zfp85, Zkscan1, Znf728 [ReMap, DoRothEA confidence D]; Cebpa, Ctcf, E2f1, Egr1, Fos, Foxa1, Gata3, Hnf4a, Mitf, Tfap2c [PAZAR, DoRothEA confidence D]; Lef1 [RegNetwork, TRED, DoRothEA confidence D]; Zbtb7a [ARACNe-GTEx, ENCODE-proximal, ReMap, DoRothEA confidence C]
- Phosphorylation at Ser23 by Stk11 [PhosphoNetworks]